# Coenzyme metabolism > tetrapyrrol biosynthesis > protoporphyrin IX formation > coproporphyrinogen III oxidase activities > oxygen-independent coproporphyrinogen III oxidase (HemN)

Organism: Saccharum spontaneum
Source: MapMan bin assignment (PLAZA 5.0)

Genes assigned to this bin (4):
- Sspon.01G0001250-2C
- Sspon.01G0001250-3D
- Sspon.01G0001250-2P
- Sspon.01G0001250-1T

Identifier: 7.12.4.2.2
Parent bin: Coenzyme metabolism > tetrapyrrol biosynthesis > protoporphyrin IX formation > coproporphyrinogen III oxidase activities
